Organism: Dichomitus squalens. Proteins placed by automatic annotation (unreviewed entries).

Sub-pathway: XMP from IMP
Step 1 of 1: IMP dehydrogenase (EC 1.1.1.205). Genes: BD310DRAFT_928407 (A0A4Q9PTM3)
  IMP + NAD(+) + H2O = XMP + NADH + H(+) [RHEA:11708]

Pathway: XMP biosynthesis via de novo pathway (purine metabolism) in Dichomitus squalens.
